Organism: Robbsia andropogonis. Proteins placed by automatic annotation (unreviewed entries).

Other members. Genes: glgB (WM40_07705, A0A0F5K2K9)

Pathway: glycogen biosynthesis (glycan biosynthesis) in Robbsia andropogonis.
